Tetrahydrofolate interconversion in Paenibacillus albiflavus

Class: One-carbon metabolism. Proteins placed by automatic annotation (unreviewed entries).

Member: glycine hydroxymethyltransferase (EC 2.1.2.1). Genes: glyA (E0485_23825, A0A4R4DXH8)
  (6R)-5,10-methylene-5,6,7,8-tetrahydrofolate + glycine + H2O = (6S)-5,6,7,8-tetrahydrofolate + L-serine [RHEA:15481]
Member: formate--tetrahydrofolate ligase (EC 6.3.4.3). Genes: fhs (E0485_11715, A0A4R4EB82)
  (6S)-5,6,7,8-tetrahydrofolate + formate + ATP = (6R)-10-formyltetrahydrofolate + ADP + phosphate [RHEA:20221]
Member: methylenetetrahydrofolate dehydrogenase (NADP(+)) (EC 1.5.1.5); methenyltetrahydrofolate cyclohydrolase (EC 3.5.4.9). Genes: folD (E0485_10720, A0A4R4EH14)
  (6R)-5,10-methylene-5,6,7,8-tetrahydrofolate + NADP(+) = (6R)-5,10-methenyltetrahydrofolate + NADPH [RHEA:22812]
  (6R)-5,10-methenyltetrahydrofolate + H2O = (6R)-10-formyltetrahydrofolate + H(+) [RHEA:23700]
Other members. Genes: E0485_06125 (A0A4R4EH48)
